# Protein homeostasis > proteolysis > metallopeptidase activities > M48 families > zinc metalloprotease (STE24)

Organism: Lupinus albus
Source: MapMan bin assignment (PLAZA 5.0)

Genes assigned to this bin (1):
- Lalb_Chr04g0259201

Identifier: 19.4.5.5.2
Parent bin: Protein homeostasis > proteolysis > metallopeptidase activities > M48 families
